A KEGG organism pathway
Organism: Pseudomonas wadenswilerensis B21-022
Derived from the reference map by orthology, which does not show that the pathway is active here.
Only part of this genome's gene assignments is listed here.

## Reactions
(2S,4S)-4-Hydroxy-2,3,4,5-tetrahydrodipicolinate => 2,3,4,5-Tetrahydrodipicolinate. 2,3,4,5-Tetrahydrodipicolinate + NAD+ + H2O <=> (2S,4S)-4-Hydroxy-2,3,4,5-tetrahydrodipicolinate + NADH + H+ (R04198, EC 1.17.1.8). Catalysed by 4-hydroxy-tetrahydrodipicolinate reductase: dapB (LOY45_22970).
(2S,4S)-4-Hydroxy-2,3,4,5-tetrahydrodipicolinate => 2,3,4,5-Tetrahydrodipicolinate. 2,3,4,5-Tetrahydrodipicolinate + NADP+ + H2O <=> (2S,4S)-4-Hydroxy-2,3,4,5-tetrahydrodipicolinate + NADPH + H+ (R04199, EC 1.17.1.8). Catalysed by 4-hydroxy-tetrahydrodipicolinate reductase: dapB.
LL-2,6-Diaminoheptanedioate <=> meso-2,6-Diaminoheptanedioate (R02735, EC 5.1.1.7). Catalysed by diaminopimelate epimerase: dapF (LOY45_25955).
2,3,4,5-Tetrahydrodipicolinate => N-Succinyl-2-L-amino-6-oxoheptanedioate. Succinyl-CoA + 2,3,4,5-Tetrahydrodipicolinate + H2O <=> CoA + N-Succinyl-2-L-amino-6-oxoheptanedioate (R04365, EC 2.3.1.117). Catalysed by 2,3,4,5-tetrahydropyridine-2,6-dicarboxylate N-succinyltransferase: dapD (LOY45_05725).

Name of this pathway: Lysine biosynthesis - Pseudomonas wadenswilerensis B21-022
KEGG pathway pwd00300
Class: Metabolism > Amino acid metabolism
